AGORA2 Streptococcus intermedius ATCC 27335: Exchange/demand reaction
Organism: Streptococcus intermedius ATCC 27335
145 reactions and 123 genes.

1. Demand for ATP, Cytosolic
   ATP + Water → ADP + proton + hydrogenphosphate  (cytosol)

2. DNA replication
   → DNA replication  (cytosol)
   Genes: HMPREF1654_RS06420 and (HMPREF1654_RS06130 or WP_003076379.1) and HMPREF1654_RS04470 and (gyrA or HMPREF1654_RS06365) and HMPREF1654_RS02260 and unknown gene and HMPREF1654_RS01250 and HMPREF1654_RS07985 and (DQN42_RS03145 or HMPREF1654_RS01545 or gyrB) and (HMPREF1654_RS06345 or WP_014829662.1) and HMPREF1654_RS00575 and HMPREF1654_RS00975 and unknown gene and HMPREF1654_RS06030 and HMPREF1654_RS05670 and (HMPREF1654_RS04125 or HMPREF1654_RS08485) and HMPREF1654_RS07980 and (scpB or HMPREF1654_RS04245) and HMPREF1654_RS06410 and HMPREF1654_RS04240 and (HMPREF1654_RS04020 or DQN42_RS01515 or DQN42_RS08220) and HMPREF1654_RS05050 and HMPREF1654_RS05020

3. Protein biosynthesis
   → Protein biosynthesis  (cytosol)
   Genes: HMPREF1654_RS09140 and HMPREF1654_RS08900 and HMPREF1654_RS08910 and HMPREF1654_RS08855 and HMPREF1654_RS02335 and HMPREF1654_RS03385 and HMPREF1654_RS08175 and HMPREF1654_RS03185 and HMPREF1654_RS07460 and HMPREF1654_RS08865 and HMPREF1654_RS00360 and HMPREF1654_RS08825 and HMPREF1654_RS07490 and HMPREF1654_RS06500 and (HMPREF1654_RS00580 or fmt) and HMPREF1654_RS00260 and unknown gene and HMPREF1654_RS01045 and HMPREF1654_RS01575 and HMPREF1654_RS08060 and HMPREF1654_RS08380 and HMPREF1654_RS08905 and HMPREF1654_RS08830 and HMPREF1654_RS08920 and HMPREF1654_RS08945 and HMPREF1654_RS04930 and HMPREF1654_RS06775 and HMPREF1654_RS04015 and HMPREF1654_RS08375 and HMPREF1654_RS01715 and HMPREF1654_RS08875 and HMPREF1654_RS02325 and HMPREF1654_RS05625 and HMPREF1654_RS05510 and (tilS or HMPREF1654_RS07935) and unknown gene and HMPREF1654_RS04630 and HMPREF1654_RS06630 and HMPREF1654_RS07365 and HMPREF1654_RS05515 and HMPREF1654_RS09130 and HMPREF1654_RS08835 and HMPREF1654_RS03460 and HMPREF1654_RS06805 and HMPREF1654_RS08840 and HMPREF1654_RS08455 and HMPREF1654_RS03455 and HMPREF1654_RS08860 and HMPREF1654_RS08385 and HMPREF1654_RS08915 and HMPREF1654_RS06105 and (HMPREF1654_RS09145 or HMPREF1654_RS08395 or HMPREF1654_RS09150) and HMPREF1654_RS07525 and HMPREF1654_RS08880 and HMPREF1654_RS04940 and HMPREF1654_RS08960 and HMPREF1654_RS01460 and HMPREF1654_RS00685 and HMPREF1654_RS00265 and HMPREF1654_RS08890 and HMPREF1654_RS08155 and HMPREF1654_RS08870 and HMPREF1654_RS00830 and HMPREF1654_RS05620 and HMPREF1654_RS06590 and HMPREF1654_RS08885 and HMPREF1654_RS04025 and HMPREF1654_RS08925 and HMPREF1654_RS01230 and HMPREF1654_RS07520 and HMPREF1654_RS00105 and HMPREF1654_RS08850 and HMPREF1654_RS08950 and HMPREF1654_RS09135 and HMPREF1654_RS08845 and HMPREF1654_RS08895 and HMPREF1654_RS06045

4. RNA transcription
   → RNA transcription  (cytosol)
   Genes: HMPREF1654_RS02235 and HMPREF1654_RS04920 and (rnc or HMPREF1654_RS02255) and HMPREF1654_RS05640 and HMPREF1654_RS02240 and unknown genes and HMPREF1654_RS00205 and (HMPREF1654_RS06340 or rpoD) and HMPREF1654_RS06830 and HMPREF1654_RS06835 and (rnpA or HMPREF1654_RS03365) and HMPREF1654_RS08955

Boundary reactions, cytosol, leaves the system: 2-(Hydroxymethyl)phenol; 2-Oxobutanoate; 5-deoxyribose; 5-Methylthio-D-ribose; Hydroquinone; teichuronic acid (GlcA + GalNac, 45 repeating unit).

Boundary reactions, cytosol, both ways: 4,5-dihydroxy-2,3-pentanedione; Produced biomass; Peptidoglycan polymer (n-1 subunits).

Boundary reactions, extracellular space, both ways: meso-2,6-Diaminoheptanedioate; 2-Demethylmenaquinone 8; 4-Aminobenzoate; chenodeoxycholate; Acetate; Acetaldehyde; N-acetyl-D-glucosamine; (R)-Acetoin; Adenine; Adenosylcobalamin; L-alanine; L-alanyl-L-aspartate; L-alanyl-L-glutamine; L-alanyl-L-glutamate; L-alanylglycine; L-alanyl-L-histidine; L-alanyl-L-leucine; L-alanyl-L-threonine; L-arabinose; Arbutin; L-arginine; L-asparagine; L-aspartate; Biotin; calcium(2+); Cadmium; cellobiose; L-cysteinylglycine; Choline; Cholate; Chloride; Carbon dioxide; Co2+; Cu2+; L-cysteine; deoxycholic acid; Gemcitabine; 2,2-Difluorodeoxyuridine; glycochenodeoxycholate; Ethanol; Fe3+; Folate; Formate; D-Fructose; Fumarate; galactitol; D-Glucosamine; glycocholate; D-glucose; L-glutamine; L-glutamate; Glycine; Glycyl-L-asparagine; Glycyl-L-aspartate; glycine betaine; Gly-Cys; Glycyl-L-glutamine; Glycyl-L-glutamate; Glycylleucine; Glycyl-L-methionine; Glycylphenylalanine; Glycylproline; Glycyl-L-tyrosine; proton; Water; Hydrogen sulfide; Hg2+; L-histidine; Hypoxanthine; L-isoleucine; potassium; Kestose (2 fru, 1 glc inulin-type fructo-oligosaccharide); Kestopentaose (4 fru, 1 glc inulin-type fructo-oligosaccharide); Kestotetraose (3 fru, 1 glc inulin-type fructo-oligosaccharide); L-lactate; Lactose; L-leucine; L-lysine; Maltose; Maltohexaose; maltotriose; D-Mannose; D-Methionine; L-methionine; L-methionyl-L-alanine; L-methionine-R-sulfoxide; L-Methionine Sulfoxide; magnesium; Mn2+; D-Mannitol; Menaquinone 7; Menaquinone 8; Sodium; Nicotinate; Nicotinamide; Ammonium; O2; Ornithine; Lead; L-phenylalanine; Protoheme; hydrogenphosphate; (R)-Pantothenate; L-proline; Putrescine; pullulan (n=1200 repeat units, alpha-1,4 and alph-1,6 bounds); Pyridoxal; Pyridoxine; Ubiquinone-8; Riboflavin; Salicin; D-glucitol; L-serine; Siroheme; sulfate; Spermidine; Succinate; Sucrose; Taurine; taurocholate; taurochenodeoxycholate; Taurodeoxycholic acid; Thiamin; L-threonine; trimethylamine; Trehalose; L-tryptophan; L-tyrosine; uracil; L-valine; Xanthine; Zinc.